Organism: Aequorivita soesokkakensis. Proteins placed by automatic annotation (unreviewed entries).

Sub-pathway: UMP from uridine
Step 1 of 1: uridine/cytidine kinase (EC 2.7.1.48). Genes: A7A78_02280 (A0A1A9LIK2)
  uridine + ATP = UMP + ADP + H(+) [RHEA:16825]
  cytidine + ATP = CMP + ADP + H(+) [RHEA:24674]

Pathway: UMP biosynthesis via salvage pathway (pyrimidine metabolism) in Aequorivita soesokkakensis.
